Complex: Predicted complex ARL6IP5-REEP6-RTN1-RTN2 and others
Organism: Homo sapiens
Complex Portal accession: CPX-25203

Components:
RTN2 (Reticulon-2, UniProt O75298)
ARL6IP5 (PRA1 family protein 3, UniProt O75915)
RTN1 (Reticulon-1, UniProt Q16799)
REEP6 (Receptor expression-enhancing protein 6, UniProt Q96HR9)
RTN4 (Reticulon-4, UniProt Q9NQC3)

hu.MAP: huMAP3_08799.1
Evidence: machine learning method evidence used in automatic assertion (ECO:0008004)